MapMan bin: Protein biosynthesis > translation initiation > eIF2A-eIF5B initiator tRNA carrier complex > Met-tRNA positioning component eIF5B
Species: Anthoceros agrestis
Database: MapMan bin assignment (PLAZA 5.0)
Identifier: 17.4.3.2
Parent bin: Protein biosynthesis > translation initiation > eIF2A-eIF5B initiator tRNA carrier complex

Genes assigned to this bin (1):
- AagrBONN_evm.TU.Sc2ySwM_228.5643
